One subsystem of Path2Models BMID000000140283, a genome-scale metabolic model of Listeria ivanovii (strain ATCC BAA-678 / PAM 55): 4 reactions and 1 gene.
The model assigns no subsystems; reactions are grouped by the KEGG pathway of their KEGG reaction, so a group may be only a fragment of its pathway. Arrows are two-way because the pipeline did not curate directions.

1. 15-cis-phytoene:acceptor oxidoreductase, EC 1.3.99.-, 1.3.99.28, 1.3.99.29, 1.3.99.30, 1.3.99.31
   15-cis-phytoene + an oxidized electron acceptor <=> all-trans-phytofluene + AH2  (intracellular)
   Genes: LIV_0945

2. 15-cis-phytoene:acceptor oxidoreductase, EC 1.3.5.5, 1.3.99.-, 1.3.99.28, 1.3.99.29, 1.3.99.30, 1.3.99.31
   all-trans-zeta-carotene + AH2 <=> all-trans-phytofluene + an oxidized electron acceptor  (intracellular)
   Genes: LIV_0945

3. Neurosporene, hydrogen-donor:oxygen oxidoreductase, EC 1.3.5.6, 1.3.99.26, 1.3.99.30, 1.3.99.31
   2 H2O + lycopene + an oxidized electron acceptor <=> AH2 + dioxygen + neurosporene  (intracellular)
   Genes: LIV_0945

4. zeta-Carotene, hydrogen-donor:oxygen oxidoreductase, EC 1.3.5.6, 1.3.99.26, 1.3.99.28, 1.3.99.30, 1.3.99.31
   2 H2O + an oxidized electron acceptor + neurosporene <=> all-trans-zeta-carotene + AH2 + dioxygen  (intracellular)
   Genes: LIV_0945

Subsystem: Carotenoid biosynthesis